Organism: Pan troglodytes

Receptors in cell-cell communication lists:
- TMEM219: listed by ConnectomeDB2025; inferred from the human pair; PMID 20353938

Ligand: IGFBP3